Pathway: Pyruvate metabolism - Streptomyces broussonetiae
KEGG pathway sbro00620
Organism: Streptomyces broussonetiae (Prokaryotes > Bacteria > Actinomycetota > Streptomyces)
Genes are placed on KEGG's reference pathway by orthology. The organism may not use every step.
Only part of this genome's gene assignments is listed here.
Class: Metabolism > Carbohydrate metabolism

Pyruvate oxidation, pyruvate => acetyl-CoA (module M00307, complete in this genome):
1) Pyruvate + Thiamin diphosphate => 2-(alpha-Hydroxyethyl)thiamine diphosphate. Pyruvate + Thiamin diphosphate <=> 2-(alpha-Hydroxyethyl)thiamine diphosphate + CO2 (R00014, EC 1.2.4.1). Catalysed by pyruvate dehydrogenase E1 component: aceE (GQF42_13915), aceE (GQF42_14875).
2) 2-(alpha-Hydroxyethyl)thiamine diphosphate + Enzyme N6-(lipoyl)lysine <=> [Dihydrolipoyllysine-residue acetyltransferase] S-acetyldihydrolipoyllysine + Thiamin diphosphate (R03270, EC 1.2.4.1). Catalysed by pyruvate dehydrogenase E1 component: aceE.
3) [Dihydrolipoyllysine-residue acetyltransferase] S-acetyldihydrolipoyllysine <=> Acetyl-CoA + Enzyme N6-(dihydrolipoyl)lysine. Acetyl-CoA + Enzyme N6-(dihydrolipoyl)lysine <=> CoA + [Dihydrolipoyllysine-residue acetyltransferase] S-acetyldihydrolipoyllysine (R02569, EC 2.3.1.12). Catalysed by pyruvate dehydrogenase E2 component (dihydrolipoyllysine-residue acetyltransferase): sucB (GQF42_13905).
- Alternative to steps 1-3: Pyruvate => Acetyl-CoA. Pyruvate + CoA + NAD+ <=> Acetyl-CoA + CO2 + NADH + H+ (R00209, EC 1.2.1.104). Catalysed by pyruvate dehydrogenase E1 component: aceE; dihydrolipoyl dehydrogenase: lpdA (GQF42_13900), lpdA (GQF42_41665); pyruvate dehydrogenase E2 component (dihydrolipoyllysine-residue acetyltransferase): sucB. Alternatively: 2 Reduced ferredoxin + Acetyl-CoA + CO2 + 2 H+ <=> 2 Oxidized ferredoxin + Pyruvate + CoA (R01196, EC 1.2.7.11). Catalysed by 2-oxoglutarate/2-oxoacid ferredoxin oxidoreductase subunit beta: GQF42_25715.
4) Enzyme N6-(dihydrolipoyl)lysine <=> Enzyme N6-(lipoyl)lysine. Enzyme N6-(dihydrolipoyl)lysine + NAD+ <=> Enzyme N6-(lipoyl)lysine + NADH + H+ (R07618, EC 1.8.1.4). Catalysed by dihydrolipoyl dehydrogenase: lpdA.

Further reactions:
- Phosphoenolpyruvate => Oxaloacetate. Orthophosphate + Oxaloacetate <=> H2O + Phosphoenolpyruvate + CO2 (R00345, EC 4.1.1.31). Catalysed by phosphoenolpyruvate carboxylase: GQF42_19395.
- Phosphoenolpyruvate => Pyruvate. ATP + Pyruvate <=> ADP + Phosphoenolpyruvate (R00200, EC 2.7.1.40). Catalysed by pyruvate kinase: pyk (GQF42_12980), pyk (GQF42_29645).
- Acetate <=> Acetyl-CoA. ATP + Acetate + CoA <=> ADP + Acetyl-CoA + Orthophosphate (R00229, EC 6.2.1.13). Catalysed by acetate---CoA ligase (ADP-forming): GQF42_04280, GQF42_20450.
- Acetyl-CoA => Acetoacetyl-CoA. 2 Acetyl-CoA <=> CoA + Acetoacetyl-CoA (R00238, EC 2.3.1.16, 2.3.1.9). Catalysed by acetyl-CoA C-acetyltransferase: GQF42_06195, GQF42_08025, GQF42_13060, GQF42_14685, GQF42_19120, GQF42_29550, GQF42_37470.
- (S)-Malate <=> Pyruvate. (S)-Malate + NAD+ <=> Pyruvate + CO2 + NADH + H+ (R00214, EC 1.1.1.38). Catalysed by malate dehydrogenase (oxaloacetate-decarboxylating): maeA (GQF42_20660).
- Acetyl-CoA => Malonyl-CoA. ATP + Acetyl-CoA + HCO3- <=> ADP + Orthophosphate + Malonyl-CoA (R00742, EC 6.4.1.2). Catalysed by acetyl-CoA/propionyl-CoA/long-chain acyl-CoA carboxylase, biotin carboxylase, biotin carboxyl carrier protein: GQF42_27155.
- Acetyl-CoA => alpha-Isopropylmalate. alpha-Isopropylmalate + CoA <=> Acetyl-CoA + 3-Methyl-2-oxobutanoic acid + H2O (R01213, EC 2.3.3.13). Catalysed by 2-isopropylmalate synthase: leuA (GQF42_15705), GQF42_30385.
- Phosphoenolpyruvate => Pyruvate. Nucleoside triphosphate + Pyruvate <=> NDP + Phosphoenolpyruvate (R02320, EC 2.7.1.40). Catalysed by pyruvate kinase: pyk.
- (S)-Lactate <=> Pyruvate. (S)-Lactate + NAD+ <=> Pyruvate + NADH + H+ (R00703, EC 1.1.1.27). Catalysed by L-lactate dehydrogenase: GQF42_44580.
- Ethanol <=> Acetaldehyde. Ethanol + NADP+ <=> Acetaldehyde + NADPH + H+ (R00746, EC 1.1.1.2). Catalysed by alcohol dehydrogenase (NADP+): GQF42_27255.
- Acetaldehyde <=> Acetate. Acetaldehyde + NAD+ + H2O <=> Acetate + NADH + H+ (R00710, EC 1.2.1.3). Catalysed by aldehyde dehydrogenase (NAD+): GQF42_06015, GQF42_11265, GQF42_14605, GQF42_24630, GQF42_27110.
- Acetaldehyde <=> Acetate. Acetaldehyde + NADP+ + H2O <=> Acetate + NADPH + H+ (R00711, EC 1.2.1.-). Catalysed by aldehyde dehydrogenase: GQF42_07925.
- Ethanol <=> Acetaldehyde. Ethanol + NAD+ <=> Acetaldehyde + NADH + H+ (R00754, EC 1.1.1.1). Catalysed by alcohol dehydrogenase: GQF42_32205; S-(hydroxymethyl)glutathione dehydrogenase / alcohol dehydrogenase: GQF42_11260, GQF42_14510; alcohol dehydrogenase, propanol-preferring: GQF42_33955, GQF42_36045, GQF42_36955, GQF42_40340, GQF42_41360.

Modules complete in this genome:
- Pyruvate oxidation, pyruvate => acetyl-CoA (M00307)
